Organism: Homo sapiens
Evidence: text mining, prediction, high-throughput screens or automatic expansion of pathway diagrams; not curated as such by hand

Text-mined or predicted regulation:
PPARG (Peroxisome proliferator-activated receptor gamma) induces transcription of [this gene product] [ExTRI; PMID 19769530]
RELA (Transcription factor p65) induces transcription of [this gene product] [ExTRI; PMID 20049872]
RUNX2 (Runt-related transcription factor 2) induces transcription of [this gene product] [ExTRI; PMID 12529404]
SSRP1 (FACT complex subunit SSRP1) induces transcription of [this gene product] [ExTRI; PMID 12529404]
TTF1 (Transcription termination factor 1) induces transcription of [this gene product] [ExTRI; PMID 14970209]
Transcription factors without a cited paper, each regulates transcription of [this gene product]: E2F1, EGR1, ESR1, ETS1, FOXA1, TFAP2C [PAZAR, DoRothEA confidence D]

Target: TAFAZZIN
Identifier: Q16635
Protein name: Tafazzin